Hydrogen sulfide biosynthesis in Halotalea alkalilenta

Class: Sulfur metabolism. Proteins placed by automatic annotation (unreviewed entries).

Sub-pathway: sulfite from sulfate
Step 1 of 3: sulfate adenylyltransferase (EC 2.7.7.4). Genes: cysD (A5892_07405, A0A172YDG8), cysN (A5892_07410, A0A172YDY5)
  sulfate + ATP + H(+) = adenosine 5'-phosphosulfate + diphosphate [RHEA:18133]

Sub-pathway: hydrogen sulfide from sulfite (NADPH route)
Step 1 of 1: assimilatory sulfite reductase (NADPH) (EC 1.8.1.2). Genes: A5892_09960 (A0A172YEQ5), cysI (A5892_09955, A0A172YER3)
  hydrogen sulfide + 3 NADP(+) + 3 H2O = sulfite + 3 NADPH + 4 H(+) [RHEA:13801]
